Carbohydrate metabolism > nucleotide sugar biosynthesis > UDP-D-glucuronic acid biosynthesis > myo-inositol oxidation pathway (MIOP) > multifunctional UDP-monosaccharide pyrophosphorylase
Spirodela polyrhiza, MapMan bin assignment (MapMan store resource 545)

Identifier: 3.13.3.2.3
Parent bin: Carbohydrate metabolism > nucleotide sugar biosynthesis > UDP-D-glucuronic acid biosynthesis > myo-inositol oxidation pathway (MIOP)

Genes assigned to this bin (1):
- spipo8g0011100
